Carubv10023736m.g targets
Capsella rubella, PlantRegMap

Method: promoter motif matches that lie in conserved elements or pass the FunTFBS conservation filter

Targets with a functional binding site (FunTFBS) (16):
Carubv10025141m.g, Carubv10006316m.g, Carubv10005647m.g, Carubv10005196m.g, Carubv10009453m.g, Carubv10025565m.g, Carubv10024673m.g, Carubv10016492m.g, Carubv10017933m.g, Carubv10013779m.g, Carubv10028622m.g, Carubv10005069m.g, Carubv10002672m.g, Carubv10020822m.g, Carubv10003875m.g, Carubv10023908m.g

Targets with a motif in a conserved element (105):
Carubv10000082m.g, Carubv10000537m.g, Carubv10000875m.g, Carubv10001084m.g, Carubv10001487m.g, Carubv10001549m.g, Carubv10001751m.g, Carubv10001937m.g, Carubv10002245m.g, Carubv10002330m.g, Carubv10002394m.g, Carubv10002538m.g, Carubv10002877m.g, Carubv10002912m.g, Carubv10003459m.g, Carubv10003773m.g, Carubv10004161m.g, Carubv10004435m.g, Carubv10004818m.g, Carubv10005012m.g, Carubv10006011m.g, Carubv10006041m.g, Carubv10006327m.g, Carubv10006486m.g, Carubv10006559m.g,
Carubv10006778m.g, Carubv10006951m.g, Carubv10007029m.g, Carubv10007166m.g, Carubv10007856m.g, Carubv10008285m.g, Carubv10008376m.g, Carubv10008695m.g, Carubv10008704m.g, Carubv10008830m.g, Carubv10009142m.g, Carubv10009880m.g, Carubv10009929m.g, Carubv10009956m.g, Carubv10009987m.g, Carubv10010286m.g, Carubv10010442m.g, Carubv10010620m.g, Carubv10010689m.g, Carubv10011044m.g, Carubv10011083m.g, Carubv10011930m.g, Carubv10012075m.g, Carubv10012335m.g, Carubv10013253m.g,
Carubv10013332m.g, Carubv10013455m.g, Carubv10013932m.g, Carubv10014265m.g, Carubv10014301m.g, Carubv10014434m.g, Carubv10014543m.g, Carubv10014609m.g, Carubv10014747m.g, Carubv10015037m.g, Carubv10015223m.g, Carubv10015369m.g, Carubv10015994m.g, Carubv10016371m.g, Carubv10016375m.g, Carubv10016487m.g, Carubv10016787m.g, Carubv10017432m.g, Carubv10017542m.g, Carubv10017573m.g, Carubv10017782m.g, Carubv10018526m.g, Carubv10019768m.g, Carubv10020814m.g, Carubv10020929m.g,
Carubv10020983m.g, Carubv10021078m.g, Carubv10021534m.g, Carubv10021677m.g, Carubv10022019m.g, Carubv10022044m.g, Carubv10022075m.g, Carubv10022677m.g, Carubv10022970m.g, Carubv10023015m.g, Carubv10023130m.g, Carubv10023895m.g, Carubv10024168m.g, Carubv10024172m.g, Carubv10024679m.g, Carubv10024731m.g, Carubv10024880m.g, Carubv10024950m.g, Carubv10025265m.g, Carubv10025479m.g, Carubv10025511m.g, Carubv10025585m.g, Carubv10025986m.g, Carubv10026045m.g, Carubv10026683m.g,
Carubv10027299m.g, Carubv10027392m.g, Carubv10027821m.g, Carubv10027950m.g, Carubv10028328m.g
